Organism: Crocosphaera watsonii WH 8501. Proteins placed by automatic annotation (unreviewed entries).

Member: tRNA (guanine(46)-N(7))-methyltransferase (EC 2.1.1.33). Genes: trmB (CwatDRAFT_4143, Q4C462)
  guanosine(46) in tRNA + S-adenosyl-L-methionine = N(7)-methylguanosine(46) in tRNA + S-adenosyl-L-homocysteine [RHEA:42708]

Pathway: N(7)-methylguanine-tRNA biosynthesis (trna modification) in Crocosphaera watsonii WH 8501.
